# Basal transcription factors - Scheffersomyces stipitis
KEGG pathway pic03022
Organism: Scheffersomyces stipitis (Eukaryotes > Fungi > Ascomycetes > Pichiomycetes)
Projected from a reference pathway through KEGG orthologs, so not all of it need apply to this organism.
Class: Genetic Information Processing > Transcription

Genes:
TOA1 (PICST_37441): transcription initiation factor TFIIA large subunit (TOA1) [K03122]
TOA2 (PICST_51739): Transcription initiation factor IIA small chain (TFIIA 13.5 kDa subunit) [K03123]
PICST_85155: general RNA polymerase II transcription factor, TFIIB subunit [K03124]
SPT15 (PICST_38880): TATA-binding protein [K03120]
PICST_90675: predicted protein [K23358; EC 2.3.1.48]
PICST_58795: predicted protein [K03128]
TAF67 (PICST_44391): TFIID subunit (TBP-associated factor) [K03132]
PICST_63446: predicted protein [K14649]
TAF47 (PICST_64106): TBP-complexed protein (TAF 2) [K14650]
PICST_7934: predicted protein [K03134]
TAF5 (PICST_64717): TFIID and SAGA subunit [K03130]
TAF122 (PICST_70126): TFIID subunit (TBP-associated factor) [K03126]
TAF12 (PICST_91503): Transcription initiation factor TFIID subunit 12 (TBP-associated factor 12) (TBP-associated factor 61 kDa) (TAFII-61) (TAFII61) (TAFII-68) (TAFII68) [K03126]
PICST_87852: TATA-binding protein-associated factor [K03131]
PICST_78571: TFIID and SAGA subunit [K03133]
PICST_72662: predicted protein [K03140]
TAF11 (PICST_40263): Transcription initiation factor TFIID subunit 11 (TBP-associated factor 11) (TBP-associated factor 40 kDa) (P40) (TAFII-40) (TAFII40) [K03135]
PICST_22975: TFIID subunit [K03127]
PICST_85825: predicted protein [K14651]
PICST_86867: large subunit of transcription factor tfIIE [K03136]
PICST_41758: RNA polymerase II TFIIE small unit [K03137]
PICST_80274: predicted protein [K03138]
PICST_81830: RNA polymerase II transcription initiation factor TFIIF middle subunit [K03139; EC 5.6.2.-]
TFB1 (PICST_49623): RNA polymerase II transcription factor [K03141]
PICST_29472: component of RNA polymerase transcription factor [K03142]
PICST_83789: predicted protein [K03143]
TFB2 (PICST_29855): RNA polymerase II transcription factor [K03144]
SSL2 (PICST_82790): DNA helicase [K10843; EC 5.6.2.4]
RAD3 (PICST_50344): DNA helicase component of transcription factor b [K10844; EC 5.6.2.3]
KIN28 (PICST_54142): serine-threonine kinase, subunit of RNA Pol TFIIK [K02202; EC 2.7.11.22, 2.7.11.23]
TFB3 (PICST_49633): RNA polymerase II transcription factor [K10842]
PICST_82497: predicted protein [K06634]

Related pathways:
RNA polymerase; Nucleotide excision repair
